Organism: Mycobacterium seoulense. Proteins placed by automatic annotation (unreviewed entries).

Sub-pathway: pyridoxine 5'-phosphate from D-erythrose 4-phosphate
Step 3 of 5: phosphoserine transaminase (EC 2.6.1.52). Genes: serC (MSEO_30860, A0A7I7P106)
  4-(phosphooxy)-L-threonine + 2-oxoglutarate = (R)-3-hydroxy-2-oxo-4-phosphooxybutanoate + L-glutamate [RHEA:16573]
  O-phospho-L-serine + 2-oxoglutarate = 3-phosphooxypyruvate + L-glutamate [RHEA:14329]

Pathway: pyridoxine 5'-phosphate biosynthesis (cofactor biosynthesis) in Mycobacterium seoulense.
